Sulfur relay system - Rhodoferax lithotrophicus
KEGG pathway rlh04122
Organism: Rhodoferax lithotrophicus (Prokaryotes > Bacteria > Betaproteobacteria > Rhodoferax)
The steps and any description are KEGG's general ones. This genome's genes are matched to them by orthology.
Only part of this genome's gene assignments is listed here.
Class: Genetic Information Processing > Folding, sorting and degradation

Ubiquitin and ubiquitin-like proteins (Ubls) are signalling messengers that control many cellular functions, such as cell proliferation, apoptosis, and DNA repair. It is suggested that Ub-protein modification evolved from prokaryotic sulfurtransfer systems. Molybdenum cofactor (Moco) and thiamin are sulfur-containing cofactors whose biosynthesis includes a key sulfur transfer step that uses unique sulfur carrier proteins, MoaD and ThiS. Ubiquitin, MoaD, and ThiS are all structurally related proteins whose C-termini are activated through adenylation by homologous E1-like enzymes. s2T biosynthesis may share similar chemistry with Moco and thiamin synthesis. In Saccharomyces cerevisiae, Urm1 and Uba4 function as part of a ubl protein conjugation system, though they have sequence homology to bacterial sulfur-transfer enzymes and the ability to function in sulfur transfer.

[Genes]
- MIZ03_3130: molybdopterin adenylyltransferase [K03831; EC 2.7.7.75]
- MIZ03_2111: protein TusB [K07237]
